Organism: Spraguea lophii 42_110. Proteins placed by automatic annotation (unreviewed entries).

Member: thymidylate synthase (EC 2.1.1.45). Genes: SLOPH_1953 (S7WAT9)
  dUMP + (6R)-5,10-methylene-5,6,7,8-tetrahydrofolate = 7,8-dihydrofolate + dTMP [RHEA:12104]

Pathway: dTTP biosynthesis (pyrimidine metabolism) in Spraguea lophii 42_110.
